XMP biosynthesis via de novo pathway in Daejeonella lutea

Class: Purine metabolism. Proteins placed by automatic annotation (unreviewed entries).

Sub-pathway: XMP from IMP
Step 1 of 1: IMP dehydrogenase (EC 1.1.1.205). Genes: guaB (SAMN05661099_1379, A0A1T5B813)
  IMP + NAD(+) + H2O = XMP + NADH + H(+) [RHEA:11708]
